Organism: Saitozyma podzolica. Proteins placed by automatic annotation (unreviewed entries).

Sub-pathway: L-glutamate from L-proline
Step 2 of 2: L-glutamate gamma-semialdehyde dehydrogenase (EC 1.2.1.88). Genes: PUT2 (EHS25_004263, A0A427YTL6)
  L-glutamate 5-semialdehyde + NAD(+) + H2O = L-glutamate + NADH + 2 H(+) [RHEA:30235]

Pathway: L-proline degradation into L-glutamate (amino-acid degradation) in Saitozyma podzolica.
